Cell wall organisation > cell wall hydroxycinnamic acids
Oryza brachyantha, MapMan bin assignment (PLAZA 5.0)

Identifier: 21.5
Parent bin: Cell wall organisation
Child terms with annotated genes: Cell wall organisation > cell wall hydroxycinnamic acids > hydroxycinnamaldehyde dehydrogenase (3)

Cell wall organisation > cell wall hydroxycinnamic acids > hydroxycinnamaldehyde dehydrogenase (3):
- LOC102706856 (aldehyde dehydrogenase family 2 member C4-like)
- LOC102721779 (aldehyde dehydrogenase family 2 member C4-like)
- LOC102722059 (aldehyde dehydrogenase family 2 member C4-like)
